A KEGG organism pathway
Organism: Methylomonas paludis (Prokaryotes > Bacteria > other Gammaproteobacteria > Methylomonas)
Derived from the reference map by orthology, which does not show that the pathway is active here.

Interactions and regulation (reference wiring, genes placed by orthology):
  Key: -> activation, -| inhibition, => induced expression, =| repressed expression, --- binding, -+- dissociation, ..> indirect effect, -/- lost interaction, ... state change.
  nifS/KEF85_14545 [iscS] -> KEF85_02150 [TST]
  nifS/KEF85_14545 [iscS] -> KEF85_04340 [tusA]/KEF85_10935 [tusA]
  KEF85_04340 [tusA]/KEF85_10935 [tusA] -> tusD
  tusD -> tusC; KEF85_03215 [tusE]
  KEF85_03215 [tusE] -> mnmA/KEF85_04335 [mnmA] (binding/association)
  KEF85_13360 [moaD] --- moeB
  KEF85_13360 [moaD] -> KEF85_13365 [MOCS2B]
  nifS/KEF85_14545 [iscS] -> moeB
  KEF85_03210 [tusB] -> tusC

Genes:
  nifS (KEF85_01895): cysteine desulfurase NifS [K04487; EC 2.8.1.7]
  KEF85_14545: cysteine desulfurase [K04487; EC 2.8.1.7]
  KEF85_02150: sulfurtransferase [K01011; EC 2.8.1.1, 2.8.1.2]
  KEF85_04340: sulfurtransferase TusA family protein [K04085; EC 2.8.1.-]
  KEF85_10935: sulfurtransferase TusA family protein [K04085; EC 2.8.1.-]
  KEF85_03210: hypothetical protein [K07237]
  tusC (KEF85_09665): sulfurtransferase complex subunit TusC [K07236]
  tusD (KEF85_09670): sulfurtransferase complex subunit TusD [K07235; EC 2.8.1.-]
  [EC:2.8.1.-]
  KEF85_03215: TusE/DsrC/DsvC family sulfur relay protein [K11179; EC 2.8.1.-]
  KEF85_04335: tRNA (5-methylaminomethyl-2-thiouridylate)-methyltransferase [K00566; EC 2.8.1.13]
  mnmA (KEF85_08960): tRNA 2-thiouridine(34) synthase MnmA [K00566; EC 2.8.1.13]
  KEF85_13365: molybdenum cofactor biosynthesis protein MoaE [K03635; EC 2.8.1.12]
  moaA (KEF85_10155): GTP 3',8-cyclase MoaA [K03639; EC 4.1.99.22]
  KEF85_13360: MoaD/ThiS family protein [K03636]
  moeB (KEF85_00715): molybdopterin-synthase adenylyltransferase MoeB [K21029; EC 2.7.7.80]
  moaC (KEF85_13355): cyclic pyranopterin monophosphate synthase MoaC [K03637; EC 4.6.1.17]
  moaB (KEF85_16725): molybdenum cofactor biosynthesis protein [K03638; EC 2.7.7.75]

The pathway described above: Sulfur relay system - Methylomonas paludis
KEGG pathway mpad04122
Class: Genetic Information Processing > Folding, sorting and degradation
